Organism: Pseudomonas orientalis. Proteins placed by automatic annotation (unreviewed entries).

Sub-pathway: FAD from FMN
Step 1 of 1: FAD synthase (EC 2.7.7.2); riboflavin kinase (EC 2.7.1.26). Genes: SAMN04490197_4577 (A0A0R2ZRA1)
  FMN + ATP + H(+) = FAD + diphosphate [RHEA:17237]
  riboflavin + ATP = FMN + ADP + H(+) [RHEA:14357]

Pathway: FAD biosynthesis (cofactor biosynthesis) in Pseudomonas orientalis.
